Phosphatidylinositol phosphate biosynthesis in Streptomyces mutabilis

Class: Phospholipid metabolism. Proteins placed by automatic annotation (unreviewed entries).

Member. Genes: FM21_10560 (A0A086N5U6)
  1,2-di-(9Z-octadecenoyl)-sn-glycero-3-cytidine-5'-diphosphate + 1D-myo-inositol 3-phosphate = 1,2-di-(9Z-octadecenoyl)-sn-glycero-3-phospho-(1D-myo-inositol-3-phosphate) + CMP + H(+) [RHEA:61216]
  a CDP-1,2-diacyl-sn-glycerol + 1D-myo-inositol 3-phosphate = a 1,2-diacyl-sn-glycero-3-phospho-(1D-myo-inositol-3-phosphate) + CMP + H(+) [RHEA:60504]
